# D-Amino acid metabolism - Mycolicibacterium insubricum
KEGG pathway mij00470
Organism: Mycolicibacterium insubricum (Prokaryotes > Bacteria > Actinomycetota > Mycolicibacterium)
Genes are placed on KEGG's reference pathway by orthology. The organism may not use every step.
Class: Metabolism > Metabolism of other amino acids

[Reactions]
L-Alanine <=> D-Alanine (R00401, EC 5.1.1.1). Catalysed by alanine racemase: alr (MINS_14750).
D-Alanine => D-Alanyl-D-alanine. ATP + 2 D-Alanine <=> ADP + Orthophosphate + D-Alanyl-D-alanine (R01150, EC 6.3.2.4). Catalysed by D-alanine-D-alanine ligase: ddl (MINS_20040).
D-Glutamine => D-Glutamate. D-Glutamine + H2O <=> D-Glutamate + Ammonia (R01579, EC 3.5.1.2). Catalysed by phosphoribosylformylglycinamidine synthase subunit PurQ / glutaminase: purQ (MINS_41520).
D-Glutamate => UDP-N-acetylmuramoyl-L-alanyl-D-glutamate. ATP + UDP-N-acetylmuramoyl-L-alanine + D-Glutamate <=> ADP + Orthophosphate + UDP-N-acetylmuramoyl-L-alanyl-D-glutamate (R02783, EC 6.3.2.9). Catalysed by UDP-N-acetylmuramoylalanine--D-glutamate ligase: murD (MINS_31090).
L-Glutamate <=> D-Glutamate (R00260, EC 5.1.1.3). Catalysed by glutamate racemase: MINS_01630, murI (MINS_36210).
D-Phenylalanine => Phenylpyruvate. D-Phenylalanine + H2O + Quinone <=> Phenylpyruvate + Ammonia + Hydroquinone (R01374, EC 1.4.5.1). Catalysed by D-amino-acid dehydrogenase: MINS_36140.
LL-2,6-Diaminoheptanedioate <=> meso-2,6-Diaminoheptanedioate (R02735, EC 5.1.1.7). Catalysed by diaminopimelate epimerase: dapF (MINS_22260).
meso-2,6-Diaminoheptanedioate => L-Lysine. meso-2,6-Diaminoheptanedioate <=> L-Lysine + CO2 (R00451, EC 4.1.1.20). Catalysed by diaminopimelate decarboxylase: lysA (MINS_36680).
